Pyrroloquinoline quinone biosynthesis in Sodalis ligni

Class: Cofactor biosynthesis. Proteins placed by automatic annotation (unreviewed entries).

Member: pyrroloquinoline-quinone synthase (EC 1.3.3.11). Genes: pqqC (EZJ58_1349, A0A4V2Q2L4)
  6-(2-amino-2-carboxyethyl)-7,8-dioxo-1,2,3,4,7,8-hexahydroquinoline-2,4-dicarboxylate + 3 O2 = pyrroloquinoline quinone + 2 H2O2 + 2 H2O + H(+) [RHEA:10692]
Member: PqqA peptide cyclase (EC 1.21.98.4). Genes: pqqE (EZJ58_1347, A0A4R1NF43)
  [PQQ precursor protein] + S-adenosyl-L-methionine = E-Y cross-linked-[PQQ precursor protein] + 5'-deoxyadenosine + L-methionine + H(+) [RHEA:56836]
Other members. Genes: EZJ58_1346 (A0A4R1N7M1), pqqD (EZJ58_1348, A0A4R1N9D5), pqqB (EZJ58_1350, A0A4R1N9H8)
